# Pyrimidine metabolism - Sphingomonas paludis CJ99
KEGG pathway spaf00240
Organism: Sphingomonas paludis CJ99 (Prokaryotes > Bacteria > Alphaproteobacteria > Sphingomonadales)
Derived from the reference map by orthology, which does not show that the pathway is active here.
Only part of this genome's gene assignments is listed here.
Class: Metabolism > Nucleotide metabolism

## Reactions
  Orotate + 5-Phospho-alpha-D-ribose 1-diphosphate <=> Orotidine 5'-phosphate. Orotidine 5'-phosphate + Diphosphate <=> Orotate + 5-Phospho-alpha-D-ribose 1-diphosphate (R01870, EC 2.4.2.10). Catalysed by orotate phosphoribosyltransferase: pyrE (ACPVPU_01000).
  dTMP => dTDP. ATP + dTMP <=> ADP + dTDP (R02094, EC 2.7.4.9). Catalysed by dTMP kinase: tmk (ACPVPU_10295).
  dUMP => dUDP. ATP + dUMP <=> ADP + dUDP (R02098, EC 2.7.4.9). Catalysed by dTMP kinase: tmk.
  dTTP => dTMP. dTTP + H2O <=> dTMP + Diphosphate (R11323, EC 3.6.1.9). Catalysed by nucleoside triphosphate diphosphatase: mazG (ACPVPU_10265).
  UTP => UMP. UTP + H2O <=> UMP + Diphosphate (R00662, EC 3.6.1.9). Catalysed by nucleoside triphosphate diphosphatase: mazG.
  CTP => CMP. CTP + H2O <=> CMP + Diphosphate (R00515, EC 3.6.1.9). Catalysed by nucleoside triphosphate diphosphatase: mazG.
  dCTP => dUTP. dCTP + H2O <=> dUTP + Ammonia (R02325, EC 3.5.4.13). Catalysed by dCTP deaminase: dcd (ACPVPU_10600).
